# RNA processing > RNA surveillance > exosome complex > associated co-factor activities > Nuclear Exosome Targeting (NEXT) activation complex > component ZCCHC8

Organism: Brassica napus
Source: MapMan bin assignment (PLAZA 5.0)

Genes assigned to this bin (4):
- A02p14070
- A07p19790
- C02p22680
- C06p18260

Identifier: 16.4.1.2.3.3
Parent bin: RNA processing > RNA surveillance > exosome complex > associated co-factor activities > Nuclear Exosome Targeting (NEXT) activation complex
